Glycolysis in candidate division MSBL1 archaeon SCGC-AAA382A03

Class: Carbohydrate degradation. Proteins placed by automatic annotation (unreviewed entries).

Sub-pathway: pyruvate from D-glyceraldehyde 3-phosphate
Step 4 of 5: phosphopyruvate hydratase (EC 4.2.1.11). Genes: eno (AKJ49_02110, A0A133VDA4)
  (2R)-2-phosphoglycerate = phosphoenolpyruvate + H2O [RHEA:10164]
